A KEGG organism pathway
Organism: Marivirga arenosa (Prokaryotes > Bacteria > Bacteroidota > Marivirga)
The steps and any description are KEGG's general ones. This genome's genes are matched to them by orthology.
Only part of this genome's gene assignments is listed here.

[Interactions and regulation (reference wiring, genes placed by orthology)]
- Cobamide coenzyme binds meaB.

[Genes]
- metH (QYS47_02875): 5-methyltetrahydrofolate--homocysteine methyltransferase [K00548; EC 2.1.1.13]
- meaB (QYS47_30630): GTPase [K07588; EC 3.6.5.-]

Name of this pathway: Cobalamin transport and metabolism - Marivirga arenosa
KEGG pathway marp04980
Class: Organismal Systems > Digestive system
